Methane metabolism - Pseudoxanthomonas japonensis
KEGG pathway pjp00680
Organism: Pseudoxanthomonas japonensis (Prokaryotes > Bacteria > other Gammaproteobacteria > Pseudoxanthomonas)
Derived from the reference map by orthology, which does not show that the pathway is active here.
Class: Metabolism > Energy metabolism

Methane is metabolized principally by methanotrophs and methanogens in the global carbon cycle. Methanotrophs consume methane as the only source of carbon, while methanogens produce methane as a metabolic byproduct. Methylotrophs, which are microorganisms that can obtain energy for growth by oxidizing one-carbon compounds, such as methanol and methane, are situated between methanotrophs and methanogens. Methanogens can obtain energy for growth by converting a limited number of substrates to methane under anaerobic conditions. Three types of methanogenic pathways are known: CO2 to methane, methanol to methane, and acetate to methane. Methanogens use 2-mercaptoethanesulfonate (CoM; coenzyme M) as the terminal methyl carrier in methanogenesis and have four enzymes for CoM biosynthesis. Coenzyme B-Coenzyme M heterodisulfide reductase (Hdr), requiring for the final reaction steps of methanogenic pathway, is divided into two types: cytoplasmic HdrABC in most methanogens and membrane-bound HdrED in Methanosarcina species. In methanotrophs and methyltrophs methane is oxidized to form formaldehyde, which is at the diverging point for further oxidation to CO2 for energy source and assimilation for biosynthesis. There are three pathways that convert formaldehyde to C2 or C3 compounds: serine pathway, ribulose monophosphate pathway, and xylulose monophosphate pathway. The first two pathways are found in prokaryotes and the third is found in yeast. As a special case of methylotrophs, various amines can be used as carbon sources in trimethylamine metabolism.

[Serine biosynthesis, glycerate-3P => serine (module M00020, partly present)]
(1) 3-Phospho-D-glycerate => 3-Phosphonooxypyruvate. 3-Phospho-D-glycerate + NAD+ <=> 3-Phosphonooxypyruvate + NADH + H+ (R01513, EC 1.1.1.95). Catalysed by D-3-phosphoglycerate dehydrogenase / 2-oxoglutarate reductase: serA (LAG73_09400).
(2) 3-Phosphonooxypyruvate => O-Phospho-L-serine. O-Phospho-L-serine + 2-Oxoglutarate <=> 3-Phosphonooxypyruvate + L-Glutamate (R04173, EC 2.6.1.52). Catalysed by phosphoserine aminotransferase: serC (LAG73_08635).
(3) O-Phospho-L-serine => L-Serine. Reaction R00582. No gene is listed for this step.

[Further reactions]
  Glycine => L-Serine. 5,10-Methylenetetrahydrofolate + Glycine + H2O <=> Tetrahydrofolate + L-Serine (R00945, EC 2.1.2.1). Catalysed by glycine hydroxymethyltransferase: LAG73_13870.
  2-Phospho-D-glycerate <=> Phosphoenolpyruvate. 2-Phospho-D-glycerate <=> Phosphoenolpyruvate + H2O (R00658, EC 4.2.1.11). Catalysed by enolase 1/2/3: eno (LAG73_11700).
  Phosphoenolpyruvate => Oxaloacetate. Orthophosphate + Oxaloacetate <=> H2O + Phosphoenolpyruvate + CO2 (R00345, EC 4.1.1.31). Catalysed by phosphoenolpyruvate carboxylase: ppc (LAG73_02195).
  Oxaloacetate => (S)-Malate. (S)-Malate + NAD+ <=> Oxaloacetate + NADH + H+ (R00342, EC 1.1.1.37). Catalysed by malate dehydrogenase: LAG73_12445.
  Acetate <=> Acetyl-CoA. ATP + Acetate + CoA <=> AMP + Diphosphate + Acetyl-CoA (R00235, EC 6.2.1.1). Catalysed by acetyl-CoA synthetase: acs (LAG73_17000).
  (2R)-3-Sulfolactate => 3-Sulfopyruvate. (2R)-3-Sulfolactate + NAD+ <=> 3-Sulfopyruvate + NADH + H+ (R07136, EC 1.1.1.37). Catalysed by malate dehydrogenase: LAG73_12445.
  Glycerone phosphate <=> D-Fructose 1,6-bisphosphate. D-Fructose 1,6-bisphosphate <=> Glycerone phosphate + D-Glyceraldehyde 3-phosphate (R01068, EC 4.1.2.13). Catalysed by fructose-bisphosphate aldolase, class I: LAG73_01960.
  D-Fructose 1,6-bisphosphate => D-Fructose 6-phosphate. D-Fructose 1,6-bisphosphate + H2O <=> D-Fructose 6-phosphate + Orthophosphate (R00762, EC 3.1.3.11). Catalysed by fructose-1,6-bisphosphatase I: LAG73_17520.
  D-Fructose 6-phosphate => D-Fructose 1,6-bisphosphate. ATP + D-Fructose 6-phosphate <=> ADP + D-Fructose 1,6-bisphosphate (R00756, EC 2.7.1.11). Catalysed by ATP-dependent phosphofructokinase / diphosphate-dependent phosphofructokinase: LAG73_01570.
  L-Serine => 5,10-Methylenetetrahydromethanopterin. L-Serine + 5,6,7,8-Tetrahydromethanopterin <=> 5,10-Methylenetetrahydromethanopterin + Glycine + H2O (R09099, EC 2.1.2.1). Catalysed by glycine hydroxymethyltransferase: LAG73_13870.
  2-Phospho-D-glycerate <=> 3-Phospho-D-glycerate (R01518, EC 5.4.2.12). Catalysed by 2,3-bisphosphoglycerate-independent phosphoglycerate mutase: gpmI (LAG73_18765).
  Pyruvate => Phosphoenolpyruvate. ATP + Pyruvate + H2O <=> AMP + Phosphoenolpyruvate + Orthophosphate (R00199, EC 2.7.9.2). Catalysed by pyruvate, water dikinase: ppsA (LAG73_08160).
  S-(Hydroxymethyl)glutathione => S-Formylglutathione. S-(Hydroxymethyl)glutathione + NAD+ <=> S-Formylglutathione + NADH + H+ (R06983, EC 1.1.1.284). Catalysed by S-(hydroxymethyl)glutathione dehydrogenase / alcohol dehydrogenase: LAG73_19095.
  S-Formylglutathione => Formate. S-Formylglutathione + H2O <=> Formate + Glutathione (R00527, EC 3.1.2.12). Catalysed by S-formylglutathione hydrolase: fghA (LAG73_19100).

[Compounds on the reference map, across all species]
CO2; Pyruvate; Acetyl-CoA; Acetate; Oxaloacetate; Glycine; Glyoxylate; Formate; L-Serine; Formaldehyde; Phosphoenolpyruvate; L-Tyrosine; D-Fructose 6-phosphate; Tetrahydrofolate; Glycerone phosphate; D-Glyceraldehyde 3-phosphate; Methanol; 5,10-Methylenetetrahydrofolate; (S)-Malate; Hydroxypyruvate; Glycerone; 3-Phospho-D-glycerate; D-Ribulose 5-phosphate; Methylamine; Acetyl phosphate; D-Xylulose 5-phosphate; CO; D-Glycerate; 2-Oxoadipate; D-Fructose 1,6-bisphosphate; Tyramine; Dimethylamine; Trimethylamine; Sulfoacetaldehyde; 2-Phospho-D-glycerate; Methanofuran; Coenzyme F420; Formylmethanofuran; O-Phospho-L-serine; S-Formylglutathione; N-Methyl-L-glutamate; Reduced coenzyme F420; Trimethylamine N-oxide; 5,6,7,8-Tetrahydromethanopterin; 5-Formyl-5,6,7,8-tetrahydromethanopterin; Methane; 3-Phosphonooxypyruvate; Coenzyme M; 2-(Methylthio)ethanesulfonate; 5,10-Methenyltetrahydromethanopterin; L-Malyl-CoA; 5,10-Methylenetetrahydromethanopterin; 5-Methyl-5,6,7,8-tetrahydromethanopterin; Coenzyme B; 5-Amino-6-(1-D-ribitylamino)uracil; Coenzyme M 7-mercaptoheptanoylthreonine-phosphate heterodisulfide; 3-Sulfopyruvate; D-arabino-Hex-3-ulose 6-phosphate; (2R)-O-Phospho-3-sulfolactate; (2R)-3-Sulfolactate; S-(Hydroxymethyl)glutathione; (R)-(Homo)2-citrate; 2-Oxopimelate; 2-Oxosuberate; 7-Oxoheptanoic acid; 7-Mercaptoheptanoic acid; 7-Mercaptoheptanoylthreonine; (-)-threo-Iso(homo)2-citrate; (R)-(Homo)3-citrate; (-)-threo-Iso(homo)3-citrate; 5-Methyl-H4SPT; Tetrahydrosarcinapterin; Coenzyme F420-3; Coenzyme F420-1; Coenzyme F420-0; 7,8-Didemethyl-8-hydroxy-5-deazariboflavin; (2S)-Lactyl-2-diphospho-5'-guanosine; (2S)-2-Phospholactate; cis-(Homo)2-aconitate; cis-(Homo)3-aconitate; gamma-Glutamyltyramine; (5-Formylfuran-3-yl)methyl phosphate; [5-(Aminomethyl)furan-3-yl]methyl phosphate; [5-(Aminomethyl)furan-3-yl]methyl diphosphate; (4-{4-[2-(gamma-L-Glutamylamino)ethyl]phenoxymethyl}furan-2-yl)methanamine; 5-Amino-5-(4-hydroxybenzyl)-6-(D-ribitylimino)-5,6-dihydrouracil; Dehydro coenzyme F420-0; Enolpyruvoyl-2-diphospho-5'-guanosine

[Related pathways]
  Glycolysis / Gluconeogenesis; Pentose phosphate pathway; Glycine, serine and threonine metabolism; Lysine biosynthesis; Glyoxylate and dicarboxylate metabolism; Other carbon fixation pathways; Riboflavin metabolism; Folate biosynthesis; Nitrogen metabolism; Sulfur metabolism
